MapMan bin: Lipid metabolism > galactolipid and sulfolipid biosynthesis > plastidial UDP-glucose pyrophosphorylase
Species: Oryza sativa ssp. japonica
Database: MapMan bin assignment (PLAZA 5.0)
Identifier: 5.3.5
Parent bin: Lipid metabolism > galactolipid and sulfolipid biosynthesis

Genes assigned to this bin (1):
- LOC4339063 (UTP--glucose-1-phosphate uridylyltransferase 3, chloroplastic)
